# Multi-process regulation > Programmed Cell Death (PCD) system > vacuole-mediated cell death

Organism: Brassica rapa
Source: MapMan bin assignment (PLAZA 5.0)

Multi-process regulation > Programmed Cell Death (PCD) system > vacuole-mediated cell death > cysteine proteinase (VPE) (5):
BraA01t00508Z, BraA01t03550Z, BraA05t21754Z, BraA09t36966Z, BraA09t40945Z

Multi-process regulation > Programmed Cell Death (PCD) system > vacuole-mediated cell death > metacaspase-like regulator (MCP1) (4):
- BraA02t09244Z
- BraA09t42039Z
- BraA01t01592Z
- BraA06t26032Z

Multi-process regulation > Programmed Cell Death (PCD) system > vacuole-mediated cell death > metacaspase-like regulator (MCP2) (10):
- BraA02t04804Z
- BraA02t07277Z
- BraA07t30363Z
- BraA07t31948Z
- BraA07t31949Z
- BraA07t31950Z
- BraA07t31951Z
- BraA09t36974Z
- BraA09t41464Z
- BraA10t45238Z

Multi-process regulation > Programmed Cell Death (PCD) system > vacuole-mediated cell death > cysteine protease (XCP) (3):
BraA01t00306Z, BraA07t29284Z, BraA08t34855Z

Identifier: 27.2.4
Parent bin: Multi-process regulation > Programmed Cell Death (PCD) system
Child terms with annotated genes: Multi-process regulation > Programmed Cell Death (PCD) system > vacuole-mediated cell death > cysteine proteinase (VPE) (5); Multi-process regulation > Programmed Cell Death (PCD) system > vacuole-mediated cell death > metacaspase-like regulator (MCP1) (4); Multi-process regulation > Programmed Cell Death (PCD) system > vacuole-mediated cell death > metacaspase-like regulator (MCP2) (10); Multi-process regulation > Programmed Cell Death (PCD) system > vacuole-mediated cell death > cysteine protease (XCP) (3)
